Organism: Quercus lobata
Source: MapMan bin assignment (PLAZA 5.0)

H3K9 (6):
- LOC115982258 (protein AGENET DOMAIN (AGD)-CONTAINING P1-like)
- LOC115981947 (protein AGENET DOMAIN (AGD)-CONTAINING P1-like)
- LOC115980439 (protein AGENET DOMAIN (AGD)-CONTAINING P1-like)
- QL06p013123
- LOC115959206 (protein AGENET DOMAIN (AGD)-CONTAINING P1-like)
- LOC115980044 (protein AGENET DOMAIN (AGD)-CONTAINING P1-like)

H3K36 (5):
- QL04p003119
- QL04p003123
- QL04p000099
- LOC115953006 (protein EMSY-LIKE 2-like)
- EML3 (Emsy N Terminus (ENT)/ plant Tudor-like domains-containing protein)

MapMan bin: Chromatin organisation > post-translational histone modification > histone lysine methylation > histone methylation reader activities
Identifier: 12.3.3.9
Parent bin: Chromatin organisation > post-translational histone modification > histone lysine methylation
Child terms with annotated genes: Chromatin organisation > post-translational histone modification > histone lysine methylation > histone methylation reader activities > histone H3K9 methylation reader (AGDP1) (6); Chromatin organisation > post-translational histone modification > histone lysine methylation > histone methylation reader activities > histone H3K36 methylation reader (EML) (5)
